Propanoate degradation in Amycolatopsis suaedae

Class: Organic acid metabolism. Proteins placed by automatic annotation (unreviewed entries).

Member: aconitate hydratase (EC 4.2.1.3). Genes: acnA (EWH70_11120, A0A4Q7J7R7)
  citrate = D-threo-isocitrate [RHEA:10336]
Member: methylisocitrate lyase (EC 4.1.3.30). Genes: prpB (EWH70_20000, A0A4Q7J6H1)
  (2S,3R)-3-hydroxybutane-1,2,3-tricarboxylate = pyruvate + succinate [RHEA:16809]
Member: 3-isopropylmalate dehydratase (EC 4.2.1.33). Genes: leuC (EWH70_07180, A0A4Q7JC24)
  (2R,3S)-3-isopropylmalate = (2S)-2-isopropylmalate [RHEA:32287]
